Organism: Magnolia biondii
Source: MapMan bin assignment (PLAZA 5.0)

Genes assigned to this bin (2):
- MBI07_g19429_MAGBIO
- MBI10_g03402_MAGBIO

MapMan bin: Protein biosynthesis > organelle machinery > mitochondrial ribosome > small ribosomal subunit proteome > component mtRPS5
Identifier: 17.7.1.2.4
Parent bin: Protein biosynthesis > organelle machinery > mitochondrial ribosome > small ribosomal subunit proteome
